# Protein biosynthesis > translation initiation > Pre-Initiation Complex (PIC) module > eIF3 mRNA-to-PIC binding complex

Organism: Secale cereale
Source: MapMan bin assignment (PLAZA 5.0)

Protein biosynthesis > translation initiation > Pre-Initiation Complex (PIC) module > eIF3 mRNA-to-PIC binding complex > component eIF3a (2):
- GWHGASIY012611
- GWHGASIY022286

Protein biosynthesis > translation initiation > Pre-Initiation Complex (PIC) module > eIF3 mRNA-to-PIC binding complex > component eIF3j (2):
GWHGASIY029718 GWHGASIY017967

Protein biosynthesis > translation initiation > Pre-Initiation Complex (PIC) module > eIF3 mRNA-to-PIC binding complex > component eIF3k (2):
GWHGASIY008191, GWHGASIY008474

Protein biosynthesis > translation initiation > Pre-Initiation Complex (PIC) module > eIF3 mRNA-to-PIC binding complex > component eIF3l (3):
- GWHGASIY010759
- GWHGASIY014276
- GWHGASIY016200

Protein biosynthesis > translation initiation > Pre-Initiation Complex (PIC) module > eIF3 mRNA-to-PIC binding complex > component eIF3m (1):
- GWHGASIY041817

Protein biosynthesis > translation initiation > Pre-Initiation Complex (PIC) module > eIF3 mRNA-to-PIC binding complex > component eIF3b (3):
GWHGASIY018883 GWHGASIY028806 GWHGASIY028818

Protein biosynthesis > translation initiation > Pre-Initiation Complex (PIC) module > eIF3 mRNA-to-PIC binding complex > component eIF3c (2):
- GWHGASIY026280
- GWHGASIY028489

Protein biosynthesis > translation initiation > Pre-Initiation Complex (PIC) module > eIF3 mRNA-to-PIC binding complex > component eIF3d (1):
GWHGASIY005134

Protein biosynthesis > translation initiation > Pre-Initiation Complex (PIC) module > eIF3 mRNA-to-PIC binding complex > component eIF3e (2):
- GWHGASIY026798
- GWHGASIY043408

Protein biosynthesis > translation initiation > Pre-Initiation Complex (PIC) module > eIF3 mRNA-to-PIC binding complex > component eIF3f (1):
- GWHGASIY030758

Protein biosynthesis > translation initiation > Pre-Initiation Complex (PIC) module > eIF3 mRNA-to-PIC binding complex > component eIF3g (2):
- GWHGASIY018580
- GWHGASIY033727

Protein biosynthesis > translation initiation > Pre-Initiation Complex (PIC) module > eIF3 mRNA-to-PIC binding complex > component eIF3h (1):
GWHGASIY008601

Protein biosynthesis > translation initiation > Pre-Initiation Complex (PIC) module > eIF3 mRNA-to-PIC binding complex > component eIF3i (2):
- GWHGASIY011451
- GWHGASIY019700

Identifier: 17.4.1.3
Parent bin: Protein biosynthesis > translation initiation > Pre-Initiation Complex (PIC) module
Child terms with annotated genes: Protein biosynthesis > translation initiation > Pre-Initiation Complex (PIC) module > eIF3 mRNA-to-PIC binding complex > component eIF3a (2); Protein biosynthesis > translation initiation > Pre-Initiation Complex (PIC) module > eIF3 mRNA-to-PIC binding complex > component eIF3j (2); Protein biosynthesis > translation initiation > Pre-Initiation Complex (PIC) module > eIF3 mRNA-to-PIC binding complex > component eIF3k (2); Protein biosynthesis > translation initiation > Pre-Initiation Complex (PIC) module > eIF3 mRNA-to-PIC binding complex > component eIF3l (3); Protein biosynthesis > translation initiation > Pre-Initiation Complex (PIC) module > eIF3 mRNA-to-PIC binding complex > component eIF3m (1); Protein biosynthesis > translation initiation > Pre-Initiation Complex (PIC) module > eIF3 mRNA-to-PIC binding complex > component eIF3b (3); Protein biosynthesis > translation initiation > Pre-Initiation Complex (PIC) module > eIF3 mRNA-to-PIC binding complex > component eIF3c (2); Protein biosynthesis > translation initiation > Pre-Initiation Complex (PIC) module > eIF3 mRNA-to-PIC binding complex > component eIF3d (1); Protein biosynthesis > translation initiation > Pre-Initiation Complex (PIC) module > eIF3 mRNA-to-PIC binding complex > component eIF3e (2); Protein biosynthesis > translation initiation > Pre-Initiation Complex (PIC) module > eIF3 mRNA-to-PIC binding complex > component eIF3f (1); Protein biosynthesis > translation initiation > Pre-Initiation Complex (PIC) module > eIF3 mRNA-to-PIC binding complex > component eIF3g (2); Protein biosynthesis > translation initiation > Pre-Initiation Complex (PIC) module > eIF3 mRNA-to-PIC binding complex > component eIF3h (1); Protein biosynthesis > translation initiation > Pre-Initiation Complex (PIC) module > eIF3 mRNA-to-PIC binding complex > component eIF3i (2)
